# Glycerolipid metabolism - Geobacter pickeringii
KEGG pathway gpi00561
Organism: Geobacter pickeringii (Prokaryotes > Bacteria > Thermodesulfobacteriota > Geobacter)
Derived from the reference map by orthology, which does not show that the pathway is active here.
Class: Metabolism > Lipid metabolism

[Reactions]
1-Acyl-sn-glycerol 3-phosphate => Phosphatidate. Phosphatidate + CoA <=> 1-Acyl-sn-glycerol 3-phosphate + Acyl-CoA (R02241, EC 2.3.1.51). Catalysed by 1-acyl-sn-glycerol-3-phosphate acyltransferase: GPICK_02135, GPICK_05355.
Acyl phosphate + sn-Glycerol 3-phosphate => 1-Acyl-sn-glycerol 3-phosphate. Acyl phosphate + sn-Glycerol 3-phosphate <=> 1-Acyl-sn-glycerol 3-phosphate + Orthophosphate (R12241, EC 2.3.1.275). Catalysed by acyl phosphate:glycerol-3-phosphate acyltransferase: GPICK_13825.
1,2-Diacyl-sn-glycerol => Phosphatidate. ATP + 1,2-Diacyl-sn-glycerol <=> ADP + Phosphatidate (R02240, EC 2.7.1.107). Catalysed by diacylglycerol kinase (ATP): GPICK_10565.
Glycerol <=> D-Glyceraldehyde. Glycerol + NADP+ <=> D-Glyceraldehyde + NADPH + H+ (R01041, EC 1.1.1.2). Catalysed by alcohol dehydrogenase (NADP+): GPICK_12000.
Acyl-[acyl-carrier protein] => Acyl phosphate. Acyl-[acyl-carrier protein] + Orthophosphate <=> Acyl phosphate + Acyl-carrier protein (R12240, EC 2.3.1.274). Catalysed by phosphate acyltransferase: GPICK_07920.
